EMBL GEMs Marinibacterium profundimaris 22II1 22F33: Aromatic Compounds Degradation, B Ketoadipate pathway
Organism: Marinibacterium profundimaris 22II1 22F33
9 reactions and 12 genes.
The model file names no subsystems; reactions are grouped by the subsystem or pathway that their identifiers have in BiGG, VMH, KEGG or MetaCyc, so a group may be only a fragment of its pathway.

reaction | equation | compartment | EC | gene rule | PMID
4 hydroxybenzoate NADPHoxygen oxidoreductase  3 hydroxylating | 4-Hydroxybenzoate + H+ + Nicotinamide adenine dinucleotide phosphate - reduced + O2 -> H2O + Nicotinamide adenine dinucleotide phosphate + 3,4-Dihydroxybenzoate | cytosol | 1.14.13.33 | WP_088650626.1 | -
Protocatechuate 3 4 dioxygenase | O2 + 3,4-Dihydroxybenzoate -> 2 H+ + Cis,cis-Butadiene-1,2,4-tricarboxylate | cytosol | 1.13.11.3 | WP_088652862.1 and WP_088652863.1 | -
MUCCY kt | H+ + Cis,cis-Butadiene-1,2,4-tricarboxylate -> 4-Carboxymuconolactone | cytosol | 5.5.1.2 | WP_088651699.1 | -
4CMLCL kt | H+ + 4-Carboxymuconolactone -> CO2 + 5-Oxo-4,5-dihydrofuran-2-acetate | cytosol | 4.1.1.44 | WP_088649562.1 | -
3-oxoadipate enol-lactone hydrolase | H2O + 5-Oxo-4,5-dihydrofuran-2-acetate -> H+ + 3-Oxoadipate | cytosol | 3.1.1.24 | WP_088651698.1 or WP_088652860.1 | -
3-oxoadipate CoA-transferase | Succinyl-CoA + 3-Oxoadipate -> 3-Oxoadipyl-CoA + Succinate | cytosol | 2.8.3.6 | (WP_088648365.1 and WP_088648366.1) or (WP_088648366.1 and WP_088652857.1) | -
Dehydroshikimate dehydratase | 3-Dehydroshikimate -> H2O + 3,4-Dihydroxybenzoate | cytosol | 4.2.1.118 | WP_088652634.1 | -
Feruloyl coenzyme A synthetase  AMP forming | ATP + Coenzyme A + Ferulate -> AMP + Diphosphate + Feruloyl-CoA | cytosol | 6.2.1.34 | WP_088648194.1 | -
Enoyl coa hydratasealdolase | H2O + Feruloyl-CoA -> Acetyl-CoA + Vanillin | cytosol | 4.1.2.41 | - | -